Organism: Candidatus Fukatsuia symbiotica. Proteins placed by automatic annotation (unreviewed entries).

Sub-pathway: phosphatidylglycerol from CDP-diacylglycerol
Step 2 of 2: phosphatidylglycerophosphatase (EC 3.1.3.27). Genes: CCS41_13090 (A0A2U8I7Q3)
  a 1,2-diacyl-sn-glycero-3-phospho-(1'-sn-glycero-3'-phosphate) + H2O = a 1,2-diacyl-sn-glycero-3-phospho-(1'-sn-glycerol) + phosphate [RHEA:33751]

Pathway: phosphatidylglycerol biosynthesis (phospholipid metabolism) in Candidatus Fukatsuia symbiotica.
